Phenylalanine metabolism - Arcticibacterium luteifluviistationis
KEGG pathway als00360
Organism: Arcticibacterium luteifluviistationis (Prokaryotes > Bacteria > Bacteroidota > Arcticibacterium)
Derived from the reference map by orthology, which does not show that the pathway is active here.
Class: Metabolism > Amino acid metabolism

## Reactions
trans-Cinnamate => cis-3-(3-Carboxyethenyl)-3,5-cyclohexadiene-1,2-diol. trans-Cinnamate + Oxygen + NADH + H+ <=> cis-3-(3-Carboxyethenyl)-3,5-cyclohexadiene-1,2-diol + NAD+ (R06783, EC 1.14.12.19). Catalysed by 3-phenylpropionate/trans-cinnamate dioxygenase ferredoxin reductase component: DJ013_00500.
2-Hydroxy-6-ketononatrienedioate => 2-Hydroxy-2,4-pentadienoate. 2-Hydroxy-6-ketononatrienedioate + H2O <=> 2-Hydroxy-2,4-pentadienoate + Fumarate (R06789, EC 3.7.1.14). Catalysed by 2-hydroxy-6-oxonona-2,4-dienedioate hydrolase: DJ013_00860.
2-Hydroxy-2,4-pentadienoate => 4-Hydroxy-2-oxopentanoate. 2-Hydroxy-2,4-pentadienoate + H2O <=> 4-Hydroxy-2-oxopentanoate (R02601, EC 4.2.1.80). Catalysed by 2-keto-4-pentenoate hydratase: DJ013_14435.
Phenylacetic acid => Phenylacetyl-CoA. ATP + Phenylacetic acid + CoA <=> AMP + Diphosphate + Phenylacetyl-CoA (R02539, EC 6.2.1.30). Catalysed by phenylacetate-CoA ligase: DJ013_13655.
2-(1,2-Epoxy-1,2-dihydrophenyl)acetyl-CoA <=> 2-Oxepin-2(3H)-ylideneacetyl-CoA (R09837, EC 5.3.3.18). Catalysed by 2-(1,2-epoxy-1,2-dihydrophenyl)acetyl-CoA isomerase: DJ013_07460.
3-Oxo-5,6-dehydrosuberyl-CoA => 5-Carboxy-2-pentenoyl-CoA. 3-Oxo-5,6-dehydrosuberyl-CoA + CoA <=> 5-Carboxy-2-pentenoyl-CoA + Acetyl-CoA (R09839, EC 2.3.1.223). Catalysed by 2-(1,2-epoxy-1,2-dihydrophenyl)acetyl-CoA isomerase: DJ013_07460.
2-Hydroxy-6-oxonona-2,4-diene-1,9-dioate => Succinate + 2-Hydroxy-2,4-pentadienoate. 2-Hydroxy-2,4-pentadienoate + Succinate <=> 2-Hydroxy-6-oxonona-2,4-diene-1,9-dioate + H2O (R02603, EC 3.7.1.14). Catalysed by 2-hydroxy-6-oxonona-2,4-dienedioate hydrolase: DJ013_00860.
Phenylpropanoate => cis-3-(Carboxy-ethyl)-3,5-cyclo-hexadiene-1,2-diol. Phenylpropanoate + Oxygen + NADH + H+ <=> cis-3-(Carboxy-ethyl)-3,5-cyclo-hexadiene-1,2-diol + NAD+ (R06782, EC 1.14.12.19). Catalysed by 3-phenylpropionate/trans-cinnamate dioxygenase ferredoxin reductase component: DJ013_00500.
Phenylpyruvate <=> L-Phenylalanine. L-Phenylalanine + 2-Oxoglutarate <=> Phenylpyruvate + L-Glutamate (R00694, EC 2.6.1.1, 2.6.1.9). Catalysed by aspartate aminotransferase: DJ013_15660; histidinol-phosphate aminotransferase: hisC (DJ013_01365), DJ013_14155.
D-Phenylalanine => Phenylpyruvate. D-Phenylalanine + H2O + Quinone <=> Phenylpyruvate + Ammonia + Hydroquinone (R01374, EC 1.4.5.1). Catalysed by D-amino-acid dehydrogenase: DJ013_13150.
L-Phenylalanine => 2-Phenylacetamide. L-Phenylalanine + Oxygen <=> 2-Phenylacetamide + CO2 (R00698, EC 1.11.1.21). Catalysed by catalase-peroxidase: katG (DJ013_04250).
L-Phenylalanine => Phenethylamine. L-Phenylalanine <=> Phenethylamine + CO2 (R00699, EC 4.1.1.28). Catalysed by aromatic-L-amino-acid/L-tryptophan decarboxylase: DJ013_02505.
Phenethylamine <=> Phenylacetaldehyde. Phenethylamine + Oxygen + H2O <=> Phenylacetaldehyde + Ammonia + Hydrogen peroxide (R02613, EC 1.4.3.4). Catalysed by monoamine oxidase: DJ013_21580.
